Pathway: Inositol phosphate metabolism - Mycolicibacterium vanbaalenii
KEGG pathway mva00562
Organism: Mycolicibacterium vanbaalenii (Prokaryotes > Bacteria > Actinomycetota > Mycolicibacterium)
The steps and any description are KEGG's general ones. This genome's genes are matched to them by orthology.
Class: Metabolism > Carbohydrate metabolism

[Reactions]
- 1D-myo-Inositol 3-phosphate => myo-Inositol. 1D-myo-Inositol 3-phosphate + H2O <=> myo-Inositol + Orthophosphate (R01187, EC 3.1.3.25). Catalysed by myo-inositol-1(or 4)-monophosphatase: Mvan_2463, Mvan_2809.
- Inositol 1-phosphate => myo-Inositol. Inositol 1-phosphate + H2O <=> myo-Inositol + Orthophosphate (R01185, EC 3.1.3.25). Catalysed by myo-inositol-1(or 4)-monophosphatase: Mvan_2463, Mvan_2809.
- myo-Inositol <=> 2,4,6/3,5-Pentahydroxycyclohexanone. myo-Inositol + NAD+ <=> 2,4,6/3,5-Pentahydroxycyclohexanone + NADH + H+ (R01183, EC 1.1.1.18). Catalysed by myo-inositol 2-dehydrogenase / D-chiro-inositol 1-dehydrogenase: Mvan_0387, Mvan_3968, Mvan_4020.
- 2,4,6/3,5-Pentahydroxycyclohexanone <=> 3D-3,5/4-Trihydroxycyclohexane-1,2-dione. 2,4,6/3,5-Pentahydroxycyclohexanone <=> 3D-3,5/4-Trihydroxycyclohexane-1,2-dione + H2O (R02782, EC 4.2.1.44). Catalysed by inosose dehydratase: Mvan_0386, Mvan_3969.
- 3D-3,5/4-Trihydroxycyclohexane-1,2-dione => 5-Deoxy-D-glucuronate. 3D-3,5/4-Trihydroxycyclohexane-1,2-dione + H2O <=> 5-Deoxy-D-glucuronate (R08603, EC 3.7.1.22). Catalysed by 3D-(3,5/4)-trihydroxycyclohexane-1,2-dione acylhydrolase (decyclizing): Mvan_4019.
- 5-Deoxy-D-glucuronate <=> 2-Deoxy-5-keto-D-gluconic acid (R08503, EC 5.3.1.30). Catalysed by 5-deoxy-glucuronate isomerase: Mvan_4018.
- 2-Deoxy-5-keto-D-gluconic acid => 2-Deoxy-5-keto-D-gluconic acid 6-phosphate. 2-Deoxy-5-keto-D-gluconic acid + ATP <=> 2-Deoxy-5-keto-D-gluconic acid 6-phosphate + ADP (R05661, EC 2.7.1.92). Catalysed by 5-dehydro-2-deoxygluconokinase: Mvan_4016.
- 3-Oxopropanoate => Acetyl-CoA. 3-Oxopropanoate + CoA + NAD+ <=> Acetyl-CoA + CO2 + NADH + H+ (R00705, EC 1.2.1.18, 1.2.1.27). Catalysed by malonate-semialdehyde dehydrogenase (acetylating) / methylmalonate-semialdehyde dehydrogenase: Mvan_1362, Mvan_1824.
- 3-Oxopropanoate => Acetyl-CoA. 3-Oxopropanoate + CoA + NADP+ <=> Acetyl-CoA + CO2 + NADPH + H+ (R00706, EC 1.2.1.18). Catalysed by malonate-semialdehyde dehydrogenase (acetylating) / methylmalonate-semialdehyde dehydrogenase: Mvan_1362, Mvan_1824.
- Glycerone phosphate => D-Glyceraldehyde 3-phosphate. D-Glyceraldehyde 3-phosphate <=> Glycerone phosphate (R01015, EC 5.3.1.1). Catalysed by triosephosphate isomerase (TIM): Mvan_2705.
- 1D-myo-Inositol 3-phosphate => 1-Phosphatidyl-1D-myo-inositol 3-phosphate. 1D-myo-Inositol 3-phosphate + CDP-diacylglycerol <=> 1-Phosphatidyl-1D-myo-inositol 3-phosphate + CMP (R13328, EC 2.7.8.-). Catalysed by phosphatidylinositol phosphate synthase: Mvan_2560.
- myo-Inositol 4-phosphate => myo-Inositol. myo-Inositol 4-phosphate + H2O <=> myo-Inositol + Orthophosphate (R01186, EC 3.1.3.25). Catalysed by myo-inositol-1(or 4)-monophosphatase: Mvan_2463, Mvan_2809.
- D-Glucose 6-phosphate <=> 1D-myo-Inositol 3-phosphate (R07324, EC 5.5.1.4). Catalysed by myo-inositol-1-phosphate synthase: Mvan_6040.
- 1D-chiro-Inositol <=> 1-Keto-D-chiro-inositol. 1D-chiro-Inositol + NAD+ <=> 1-Keto-D-chiro-inositol + NADH + H+ (R09951, EC 1.1.1.369). Catalysed by myo-inositol 2-dehydrogenase / D-chiro-inositol 1-dehydrogenase: Mvan_0387, Mvan_3968, Mvan_4020.
